LPS core biosynthesis in Falsiroseomonas stagni DSM 19981

Class: Bacterial outer membrane biogenesis. Proteins placed by automatic annotation (unreviewed entries).

Member: lipid IVA 3-deoxy-D-manno-octulosonic acid transferase (EC 2.4.99.12). Genes: SAMN02745775_108182 (A0A1I4CVV8)
  lipid IVA (E. coli) + CMP-3-deoxy-beta-D-manno-octulosonate = alpha-Kdo-(2->6)-lipid IVA (E. coli) + CMP + H(+) [RHEA:28066]
